Organism: Haloactinospora alba. Proteins placed by automatic annotation (unreviewed entries).

Member: phosphoenolpyruvate guanylyltransferase (EC 2.7.7.105). Genes: fbiD (FHX37_2518, A0A543NL40)
  phosphoenolpyruvate + GTP + H(+) = enolpyruvoyl-2-diphospho-5'-guanosine + diphosphate [RHEA:30519]

Pathway: coenzyme F420 biosynthesis (cofactor biosynthesis) in Haloactinospora alba.
